Corynebacterium fournieri DSM 103271

Carbohydrate-active enzymes of this genome, by CAZy family (locus or protein name [GenBank protein]).
Taxonomy ID: 1852390
Lineage: cellular organisms; Bacteria; Bacillati; Actinomycetota; Actinomycetes; Mycobacteriales; Corynebacteriaceae; Corynebacterium
Glycoside Hydrolases (GH) in 17 proteins; GlycosylTransferases (GT) in 35 proteins; Carbohydrate Esterases (CE) in 5 proteins; Carbohydrate-Binding Modules (CBM) in 2 proteins

GH3
  CFOUR_10155 (NagZ) [WJY98414.1]
GH13
  CFOUR_00255 (NplT) [WJY96502.1]
  CFOUR_07410 (TreY) [WJY97889.1]
  CFOUR_04755 (GlgE) [WJY97377.1]
GH25
  CFOUR_04780 (Acm1) [WJY97382.1]
  CFOUR_07825 (Acm2) (fragment) [WJY97972.1]
GH32
  CFOUR_04350 (BfrA) [WJY97297.1]
GH65
  CFOUR_10525 (fragment) [WJY98488.1]
GH76
  CFOUR_09870 [WJY98358.1]
GH77
  CFOUR_08400 (MalQ) [WJY98083.1]
GH183
  CFOUR_04180 [WJY97263.1]
GHnc
  CFOUR_03475 (Rpf2) [WJY97124.1]
  CFOUR_03095 (RpfA) [WJY97051.1]
  CFOUR_08225 [WJY98048.1]
  CFOUR_03170 [WJY97066.1]
GT2
  CFOUR_05705 [WJY97558.1]
  CFOUR_00445 (Glft1) [WJY96540.1]
  CFOUR_08780 (Kfoc2) [WJY98157.1]
  CFOUR_10305 (Glft2) [WJY98444.1]
  CFOUR_08115 (Kfoc1) [WJY98027.1]
  CFOUR_08135 [WJY98031.1]
  CFOUR_00920 (WbbD) [WJY96626.1]
  CFOUR_00915 [WJY96625.1]
  CFOUR_02505 (WbbL) [WJY96939.1]
GT4
  CFOUR_08760 (Pima2) [WJY98153.1]
  CFOUR_01425 (Mgta1) [WJY96727.1]
  CFOUR_04355 (GlgA) [WJY97298.1]
  CFOUR_01050 (MshA) [WJY96652.1]
  CFOUR_03585 (Mgta2) [WJY97146.1]
  CFOUR_08165 (KanE) [WJY98037.1]
  CFOUR_06425 (Pima1) [WJY97701.1]
  CFOUR_10195 (TagE) [WJY98422.1]
  CFOUR_07670 (PimB) [WJY97941.1]
  CFOUR_08170 [WJY98038.1]
  CFOUR_08105 [WJY98025.1]
GT20
  CFOUR_09410 (OtsA) [WJY98266.1]
GT28
  CFOUR_07560 (MurG) [WJY97919.1]
GT35
  CFOUR_07290 (MalP) [WJY97865.1]
GT39
  CFOUR_03430 (PmT) [WJY97115.1]
GT51
  CFOUR_00755 (PonA) [WJY96594.1]
GT53
  CFOUR_00390 (EmbC) [WJY96529.1]
GT81
  CFOUR_04330 (GpgS) (fragment) [WJY97293.1]
GT85
  CFOUR_00395 (AftA) [WJY96530.1]
GT87
  CFOUR_00295 (PimE) (fragment) [WJY96510.1]
GT87+GT87
  CFOUR_08440 (fragment) [WJY98091.1]
GT89
  CFOUR_10290 [WJY98441.1]
GT119
  CFOUR_00185 (Ftsw1) [WJY96489.1]
  CFOUR_07565 (Ftsw2) [WJY97920.1]
GTnc
  CFOUR_08160 (YkvP) [WJY98036.1]
  CFOUR_08755 [WJY98152.1]
CE1
  CFOUR_10285 (Fbpc3) [WJY98440.1]
  CFOUR_10280 (Fbpc2) [WJY98439.1]
CE4
  CFOUR_06175 (PgdA) [WJY97651.1]
CE14
  CFOUR_04260 (MshB) [WJY97279.1]
  CFOUR_03940 (McA) [WJY97215.1]
CBM48+GH13
  CFOUR_07395 (GlgX) [WJY97886.1]
  CFOUR_04750 (GlgB) [WJY97376.1]